1307443.5 (emmamglass/Bacterial_Pathogens_GENRE_Database): Pyrimidine metabolism
Organism: Fusobacterium hwasookii ChDC F206
33 reactions and 54 genes.
The model file names no subsystems; reactions are grouped by the subsystem or pathway that their identifiers have in BiGG, VMH, KEGG or MetaCyc, so a group may be only a fragment of its pathway.
The model names genes by KEGG entries, such as fhw:RN87_10490. These are probably homologs, not this organism's own genes.

1. UTP:RNA uridylyltransferase, EC 2.7.7.48, 2.7.7.52, 2.7.7.6
   PPi -> UTP  (cytosol)
   Genes: fhw:RN87_10490 or fhw:RN87_02620 or coo:CCU_27490 or fhw:RN87_02615 or fhw:RN87_02635

2. CTP synthase, EC 6.3.4.2
   H2O + ATP + L-Glutamine + UTP -> ADP + Phosphate + L-Glutamate + CTP + 2 H+  (cytosol)
   Genes: hhm:BN341_18130

3. Utp:Ammonia Ligase (Adp-Forming), EC 6.3.4.2
   ATP + NH3 + UTP -> ADP + Phosphate + CTP + 2 H+  (cytosol)
   Genes: hhm:BN341_18130

4. Ctp:Rna Cytidylyltransferase (Dna-Directed), EC 2.7.7.48, 2.7.7.6
   PPi -> CTP  (cytosol)
   Genes: fhw:RN87_10490 or fhw:RN87_02620 or coo:CCU_27490 or fhw:RN87_02615 or fhw:RN87_02635

5. Dutp Pyrophosphatase, EC 3.6.1.19, 3.6.1.23
   dUTP + H2O -> dUMP + PPi + 2 H+  (cytosol)
   Genes: cst:CLOST_0588 or fhw:RN87_08070 or ntr:B0W44_04475

6. Dcmp Aminohydrolase, EC 3.5.4.12
   dCMP + H2O + H+ <-> NH3 + dUMP  (cytosol)
   Genes: fhw:RN87_00530

7. 5,10-Methylenetetrahydrofolate:dUMP C-methyltransferase, EC 2.1.1.45
   5-10-Methylenetetrahydrofolate + dUMP -> dTMP + Dihydrofolate  (cytosol)
   Genes: fhw:RN87_10965

8. Thymidylate Kinase, EC 2.7.4.12, 2.7.4.13, 2.7.4.9
   ATP + H+ + dTMP <-> dTDP + ADP  (cytosol)
   Genes: fhw:RN87_10675

9. ATP:dUMP phosphotransferase, EC 2.7.4.4, 2.7.4.9
   ATP + H+ + dUMP <-> ADP + dUDP  (cytosol)
   Genes: fhw:RN87_10675

10. 2'-Deoxyuridine 5'-diphosphate:oxidized-thioredoxin, EC 1.17.4.1
   UDP + trdrd <-> dUDP + H2O + trdox  (cytosol)
   Genes: psor:RSJ16_14285 or fnt:HMPREF0405_00005 or fhw:RN87_02825

11. Thioredoxin Reductase (Nadph), EC 1.6.4.5, 1.8.1.9
   trdox + NADPH + H+ <-> trdrd + NADP  (cytosol)
   Genes: fhw:RN87_08630 or tsm:ASU32_13775 or elm:ELI_0642 or fhw:RN87_01410

12. 2'-Deoxycytidine diphosphate:oxidized-thioredoxin 2'-oxidoreductase, EC 1.17.4.1
   CDP + trdrd <-> dCDP + H2O + trdox  (cytosol)
   Genes: psor:RSJ16_14285 or fnt:HMPREF0405_00005 or fhw:RN87_02825

13. Cytidylate Kinase, EC 2.7.4.14, 2.7.4.25
   ATP + H+ + dCMP <-> ADP + dCDP  (cytosol)
   Genes: fhw:RN87_00575

14. Deoxycytidine Triphosphate:Dna Deoxynucleotidyltransferase (Dna-Directed), EC 2.7.7.7
   PPi -> dCTP  (cytosol)
   Genes: fhw:RN87_06415 or mgj:MGM1_2910 or fhw:RN87_09070 or fhw:RN87_03910 or gen:GM3709_1375 or cau:Caur_1621 or fhw:RN87_05660 or fhw:RN87_00095 or cts:Ctha_0031 or fhw:RN87_06800 or fhw:RN87_04780 or got:AXE85_05415 or fhw:RN87_10235 or aaxa:NCTC10138_00417

15. Deoxythymidine Triphosphate:Dna Deoxynucleotidyltransferase (Dna-Directed), EC 2.7.7.7
   PPi -> TTP  (cytosol)
   Genes: fhw:RN87_06415 or mgj:MGM1_2910 or fhw:RN87_09070 or fhw:RN87_03910 or gen:GM3709_1375 or cau:Caur_1621 or fhw:RN87_05660 or fhw:RN87_00095 or cts:Ctha_0031 or fhw:RN87_06800 or fhw:RN87_04780 or got:AXE85_05415 or fhw:RN87_10235 or aaxa:NCTC10138_00417

16. Polyribonucleotide:Phosphate Uridylyltransferase, EC 2.7.7.8
   Phosphate -> UDP  (cytosol)
   Genes: marr:BKP56_08230 or fhw:RN87_01040

17. Polyribonucleotide:Phosphate Cytidylyltransferase, EC 2.7.7.8
   Phosphate -> CDP  (cytosol)
   Genes: marr:BKP56_08230 or fhw:RN87_01040

18. Cytidylate Kinase, EC 2.7.4.14, 2.7.4.25
   ATP + CMP + H+ <-> ADP + CDP  (cytosol)
   Genes: fhw:RN87_00575

19. ODCase, EC 4.1.1.23
   Orotidylic acid + H+ -> UMP + CO2  (cytosol)
   Genes: fne:FSDG_01797

20. Ump Kinase, EC 2.7.4.14, 2.7.4.22, 2.7.4.4
   ATP + H+ + UMP <-> ADP + UDP  (cytosol)
   Genes: fhw:RN87_00575 or fhw:RN87_00665

21. CARBPSYN-RXN, EC 6.3.5.5
   H2O + 2 ATP + L-Glutamine + H2CO3 -> Carbamoylphosphate + 2 ADP + Phosphate + L-Glutamate + 2 H+  (cytosol)
   Genes: fhw:RN87_05155 or fhw:RN87_05160

22. ASPCARBTRANS-RXN, EC 2.1.3.2
   L-Aspartate + Carbamoylphosphate -> N-Carbamoyl-L-aspartate + Phosphate + H+  (cytosol)
   Genes: fnt:HMPREF0405_01864

23. Dihydroorotase, EC 3.5.2.3
   H+ + N-Carbamoyl-L-aspartate <-> H2O + S-Dihydroorotate  (cytosol)
   Genes: fhw:RN87_05150

24. (S)-Dihydroorotate:Nad+ Oxidoreductase, EC 1.3.1.14, 1.3.3.2
   S-Dihydroorotate + NAD <-> Orotate + NADH + H+  (cytosol)
   Genes: fpei:C4N17_05575 or oih:OB1493

25. OPRT, EC 2.4.2.10
   PPi + H+ + Orotidylic acid <-> PRPP + Orotate  (cytosol)
   Genes: fhw:RN87_05205

26. UMP diphosphorylase, EC 2.4.2.9
   Uracil + PRPP -> PPi + H+ + UMP  (cytosol)
   Genes: fnc:HMPREF0946_00039 or fhw:RN87_05140

27. Beta-ureidopropionase, EC 3.5.1.6
   3-Ureidopropanoate + H2O + 2 H+ -> beta-Alanine + CO2 + NH3  (cytosol)
   Genes: rbn:RBXJA2T_00395

28. 3-Ureidoisobutyrate amidohydrolase, EC 3.5.1.6
   3-Ureidoisobutyrate + H2O + 2 H+ -> L-3-Amino-isobutyrate + CO2 + NH3  (cytosol)
   Genes: rbn:RBXJA2T_00395

29. deoxyuridine:orthophosphate 2-deoxy-D-ribosyltransferase, EC 2.4.2.1, 2.4.2.23, 2.4.2.3
   Deoxyuridine + Phosphate <-> Uracil + deoxyribose-1-phosphate  (cytosol)
   Genes: fhw:RN87_05250 or apv:Apar_0977

30. 3-Hydroxypropionate:Nadp+ Oxidoreductase, EC 1.1.1.-, 1.1.1.298
   Hydracrylic acid + NADP <-> 3-Oxopropanoate + NADPH + H+  (cytosol)
   Genes: amyt:AMYT_0392 or fhw:RN87_04620

31. 5-Methylcytosine aminohydrolase, EC 3.5.4.1
   5-Methylcytosine + H2O + H+ <-> Thymine + NH3  (cytosol)
   Genes: loki:Lokiarch_40350

32. Cytosine aminohydrolase, EC 3.5.4.1
   Cytosine + H2O + H+ -> NH3 + Uracil  (cytosol)
   Genes: loki:Lokiarch_40350

33. R09982
   (2Z)-3-aminoprop-2-enoate -> (2Z)-3-aminoprop-2-eneperoxoic acid  (cytosol)
   Genes: aci:ACIAD0029